Organism: Mus musculus (translated from human by orthology)
Evidence: text mining, prediction, high-throughput screens or automatic expansion of pathway diagrams; not curated as such by hand

Text-mined or predicted regulation:
Hes1 (Transcription factor HES-1) induces transcription of [this gene product] [ExTRI; PMID 16608701, 19250647]
Ar (Androgen receptor) regulates transcription of [this gene product] [HTRIdb, ReMap, DoRothEA confidence D; PMID 20610535]
Atf2 (Cyclic AMP-dependent transcription factor ATF-2) induces transcription of [this gene product] [ExTRI; PMID 22439931]
Esr1 (Estrogen receptor) induces transcription of [this gene product] [ExTRI, PAZAR, ReMap, DoRothEA confidence B; PMID 21536917]
Foxg1 (Forkhead box protein G1) induces transcription of [this gene product] [ExTRI; PMID 16314515]
Hesx1 (Homeobox expressed in ES cells 1) induces transcription of [this gene product] [ExTRI; PMID 20181723]
Prop1 (Homeobox protein prophet of Pit-1) induces transcription of [this gene product] [ExTRI; PMID 20181723]
Runx1 regulates transcription of [this gene product] [PAZAR, DoRothEA confidence D; PMID 20019798]
Spi1 (Transcription factor PU.1) induces transcription of [this gene product] [ExTRI, PAZAR, DoRothEA confidence D; PMID 22439931]
Transcription factors without a cited paper, each regulates transcription of [this gene product]: Cebpa, Epas1, Gata3, Hnf4a, Tp53 [PAZAR, ReMap, DoRothEA confidence B]; Ctcf, E2f1, E2f4, Egr1, Ets1, Gata2, Hif1a, Mitf, Prdm14, Tfap2c [PAZAR, DoRothEA confidence D]; Esrra, Fosl2, Hnf4g, Hoxb13, Lef1, Max, Mybl2, Nanog, Nr1h2, Nr2f2, Pgr, Pou5f1, Rxra, Smad3, Sox10, Sox11, Sox13, Sox2, Spib, Tead4, Tp73, Zfp217 [ReMap, DoRothEA confidence D]; Foxa2 [ENCODE-proximal, ReMap, DoRothEA confidence D]; Nr3c1 [HOCOMOCO, ReMap, DoRothEA confidence C]
Phosphorylation at Ser242 by Csnk2a1 [PhosphoNetworks]

Target: Tle1
Identifier: Q62440
Protein name: Transducin-like enhancer protein 1